A KEGG organism pathway
Organism: Staphylococcus delphini (Prokaryotes > Bacteria > Bacilli > Staphylococcus)
Projected from a reference pathway through KEGG orthologs, so not all of it need apply to this organism.

## Genes
  yorK (NCTC12225_01070): phage putative phosphoesterase [K07462; EC 3.1.-.-]
  recJ (NCTC12225_01370): ssDNA-specific exonuclease RecJ [K07462; EC 3.1.-.-]
  ssb (NCTC12225_02671): single-stranded DNA-binding protein [K03111]
  ssbB (NCTC12225_00798): ssDNA-binding protein [K03111]
  recF (NCTC12225_00005): DNA replication and repair protein RecF [K03629]
  recO (NCTC12225_01440): DNA repair protein RecO [K03584]
  recR (NCTC12225_02538): Recombination protein RecR [K06187]
  recA (NCTC12225_01715): protein RecA [K03553]
  polA (NCTC12225_01320): DNA polymerase I [K02335; EC 2.7.7.7]
  ruvA (NCTC12225_01364): Holliday junction DNA helicase RuvA [K03550]
  ruvB (NCTC12225_01365): Holliday junction DNA helicase RuvB [K03551; EC 5.6.2.4]
  recG (NCTC12225_01805): ATP-dependent DNA helicase RecG [K03655; EC 5.6.2.4]
  recD_2 (NCTC12225_01391): RecD/TraA family helicase [K03581; EC 3.1.11.5]
  dnaE_1 (NCTC12225_01121): DNA polymerase III, alpha subunit, truncation [K02337; EC 2.7.7.7]
  dnaE_2 (NCTC12225_01122): DNA polymerase III, alpha subunit [K02337; EC 2.7.7.7]
  dnaE_3 (NCTC12225_01310): DNA polymerase III subunit alpha [K02337; EC 2.7.7.7]
  polC_2 (NCTC12225_01751): DNA polymerase III subunit alpha [K03763; EC 2.7.7.7]
  dnaN (NCTC12225_00002): DNA polymerase III subunit beta [K02338; EC 2.7.7.7]
  dnaX_2 (NCTC12225_02540): DNA polymerase III subunits gamma and tau [K02343; EC 2.7.7.7]
  holA (NCTC12225_01420): DNA polymerase III subunit delta [K02340; EC 2.7.7.7]
  dnaX_1 (NCTC12225_02531): DNA polymerase III subunit delta' [K02341; EC 2.7.7.7]
  polC_1 (NCTC12225_00925): DNA polymerase III polC-type [K02342; EC 2.7.7.7]
  priA (NCTC12225_01824): primosomal protein N' [K04066; EC 5.6.2.4]

Name of this pathway: Homologous recombination - Staphylococcus delphini
KEGG pathway sdp03440
Class: Genetic Information Processing > Replication and repair
